Protein modification > glycosylation > N-linked glycosylation > dolichol-phosphate-linked oligosaccharide precursor assembly
Panicum hallii, MapMan bin assignment (PLAZA 5.0)

Identifier: 18.1.1.4
Parent bin: Protein modification > glycosylation > N-linked glycosylation
Child terms with annotated genes: Protein modification > glycosylation > N-linked glycosylation > dolichol-phosphate-linked oligosaccharide precursor assembly > UDP-N-acetylglucosamine-phosphate transferase (ALG7) (1); Protein modification > glycosylation > N-linked glycosylation > dolichol-phosphate-linked oligosaccharide precursor assembly > alpha-1,3-glucosyltransferase (ALG8) (1); Protein modification > glycosylation > N-linked glycosylation > dolichol-phosphate-linked oligosaccharide precursor assembly > alpha-1,2 glucosyltransferase (ALG10) (1); Protein modification > glycosylation > N-linked glycosylation > dolichol-phosphate-linked oligosaccharide precursor assembly > flippase (RFT1) (1); Protein modification > glycosylation > N-linked glycosylation > dolichol-phosphate-linked oligosaccharide precursor assembly > ALG13-ALG14 UDP-N-acetylglucosamine transferase heterodimer (4); Protein modification > glycosylation > N-linked glycosylation > dolichol-phosphate-linked oligosaccharide precursor assembly > beta-1,4-mannosyl-transferase (ALG1) (1); Protein modification > glycosylation > N-linked glycosylation > dolichol-phosphate-linked oligosaccharide precursor assembly > alpha-1,3/1,6-mannosyltransferase (ALG2) (1); Protein modification > glycosylation > N-linked glycosylation > dolichol-phosphate-linked oligosaccharide precursor assembly > alpha-1,2-mannosyltransferase (ALG11) (1); Protein modification > glycosylation > N-linked glycosylation > dolichol-phosphate-linked oligosaccharide precursor assembly > alpha-1,6 mannosyltransferase (ALG12) (1); Protein modification > glycosylation > N-linked glycosylation > dolichol-phosphate-linked oligosaccharide precursor assembly > alpha-1,3-mannosyltransferase (ALG3) (1); Protein modification > glycosylation > N-linked glycosylation > dolichol-phosphate-linked oligosaccharide precursor assembly > alpha-1,2-mannosyltransferase (ALG9) (1); Protein modification > glycosylation > N-linked glycosylation > dolichol-phosphate-linked oligosaccharide precursor assembly > alpha-1,3-glucosyltransferase (ALG6) (1)

Protein modification > glycosylation > N-linked glycosylation > dolichol-phosphate-linked oligosaccharide precursor assembly > UDP-N-acetylglucosamine-phosphate transferase (ALG7) (1):
- Pahal.2G477400

Protein modification > glycosylation > N-linked glycosylation > dolichol-phosphate-linked oligosaccharide precursor assembly > alpha-1,3-glucosyltransferase (ALG8) (1):
Pahal.1G352800

Protein modification > glycosylation > N-linked glycosylation > dolichol-phosphate-linked oligosaccharide precursor assembly > alpha-1,2 glucosyltransferase (ALG10) (1):
Pahal.7G210000

Protein modification > glycosylation > N-linked glycosylation > dolichol-phosphate-linked oligosaccharide precursor assembly > flippase (RFT1) (1):
Pahal.2G375000

Protein modification > glycosylation > N-linked glycosylation > dolichol-phosphate-linked oligosaccharide precursor assembly > ALG13-ALG14 UDP-N-acetylglucosamine transferase heterodimer (4):
- Pahal.7G092400
- Pahal.1G179700
- Pahal.1G355600
- Pahal.1G293700

Protein modification > glycosylation > N-linked glycosylation > dolichol-phosphate-linked oligosaccharide precursor assembly > beta-1,4-mannosyl-transferase (ALG1) (1):
Pahal.9G213800

Protein modification > glycosylation > N-linked glycosylation > dolichol-phosphate-linked oligosaccharide precursor assembly > alpha-1,3/1,6-mannosyltransferase (ALG2) (1):
Pahal.7G270800

Protein modification > glycosylation > N-linked glycosylation > dolichol-phosphate-linked oligosaccharide precursor assembly > alpha-1,2-mannosyltransferase (ALG11) (1):
Pahal.3G478200

Protein modification > glycosylation > N-linked glycosylation > dolichol-phosphate-linked oligosaccharide precursor assembly > alpha-1,6 mannosyltransferase (ALG12) (1):
Pahal.7G239700

Protein modification > glycosylation > N-linked glycosylation > dolichol-phosphate-linked oligosaccharide precursor assembly > alpha-1,3-mannosyltransferase (ALG3) (1):
- Pahal.5G490300

Protein modification > glycosylation > N-linked glycosylation > dolichol-phosphate-linked oligosaccharide precursor assembly > alpha-1,2-mannosyltransferase (ALG9) (1):
- Pahal.5G516900

Protein modification > glycosylation > N-linked glycosylation > dolichol-phosphate-linked oligosaccharide precursor assembly > alpha-1,3-glucosyltransferase (ALG6) (1):
Pahal.9G479200
